Organism: Micromonas commoda
Source: MapMan bin assignment (PLAZA 5.0)

Genes assigned to this bin (1):
- MCO13G101

MapMan bin: Photosynthesis > photophosphorylation > photosystem II > repair and reassembly cycle > assembly factor (MET1)
Identifier: 1.1.1.4.7
Parent bin: Photosynthesis > photophosphorylation > photosystem II > repair and reassembly cycle
